Set: KEGG_AMINO-ACID_N-ACETYLTRANSFERASE
Species: Populus trichocarpa
Database: PlantGSEA
Description: amino-acid N-acetyltransferase

Genes (2):
- Potri.007G005300
- Potri.014G005000
